A KEGG organism pathway
Organism: Halomicronema hongdechloris (Prokaryotes > Bacteria > Cyanobacteriota > Halomicronema)
Projected from a reference pathway through KEGG orthologs, so not all of it need apply to this organism.
Only part of this genome's gene assignments is listed here.

Reaction sequence 1 (genes listed for only part of it):
1. Acetyl-[acyl-carrier protein] + Malonyl-[acyl-carrier protein] => Acetoacetyl-[acp]. Acetyl-[acyl-carrier protein] + Malonyl-[acyl-carrier protein] <=> Acetoacetyl-[acp] + CO2 + Acyl-carrier protein (R04355, EC 2.3.1.179). Catalysed by 3-oxoacyl-[acyl-carrier-protein] synthase II: fabF_1 (XM38_031360), fabF_2 (XM38_045880).
2. Acetoacetyl-[acp] <=> (3R)-3-Hydroxybutanoyl-[acyl-carrier protein]. (3R)-3-Hydroxybutanoyl-[acyl-carrier protein] + NADP+ <=> Acetoacetyl-[acp] + NADPH + H+ (R04533, EC 1.1.1.100). Catalysed by 3-oxoacyl-[acyl-carrier protein] reductase: fabG_1 (XM38_012100).
3. (3R)-3-Hydroxybutanoyl-[acyl-carrier protein] <=> But-2-enoyl-[acyl-carrier protein]. (3R)-3-Hydroxybutanoyl-[acyl-carrier protein] <=> But-2-enoyl-[acyl-carrier protein] + H2O (R04428, EC 4.2.1.59). Catalysed by 3-hydroxyacyl-[acyl-carrier-protein] dehydratase: fabZ (XM38_018260).
4. But-2-enoyl-[acyl-carrier protein] <=> Butyryl-[acp]. Reaction R04429 or R04430.
5. Butyryl-[acp] + Malonyl-[acyl-carrier protein] => 3-Oxohexanoyl-[acp]. Butyryl-[acp] + Malonyl-[acyl-carrier protein] <=> 3-Oxohexanoyl-[acp] + CO2 + Acyl-carrier protein (R04952, EC 2.3.1.179). Catalysed by 3-oxoacyl-[acyl-carrier-protein] synthase II: fabF_1, fabF_2.
6. 3-Oxohexanoyl-[acp] <=> (3R)-3-Hydroxyhexanoyl-[acyl-carrier protein]. (3R)-3-Hydroxyhexanoyl-[acyl-carrier protein] + NADP+ <=> 3-Oxohexanoyl-[acp] + NADPH + H+ (R04953, EC 1.1.1.100). Catalysed by 3-oxoacyl-[acyl-carrier protein] reductase: fabG_1.
7. (3R)-3-Hydroxyhexanoyl-[acyl-carrier protein] <=> trans-Hex-2-enoyl-[acp]. (3R)-3-Hydroxyhexanoyl-[acyl-carrier protein] <=> trans-Hex-2-enoyl-[acp] + H2O (R04954, EC 4.2.1.59). Catalysed by 3-hydroxyacyl-[acyl-carrier-protein] dehydratase: fabZ.
8. trans-Hex-2-enoyl-[acp] <=> Hexanoyl-[acp]. Reaction R04955 or R04956.
9. Hexanoyl-[acp] + Malonyl-[acyl-carrier protein] => 3-Oxooctanoyl-[acp]. Hexanoyl-[acp] + Malonyl-[acyl-carrier protein] <=> 3-Oxooctanoyl-[acp] + CO2 + Acyl-carrier protein (R04957, EC 2.3.1.179). Catalysed by 3-oxoacyl-[acyl-carrier-protein] synthase II: fabF_1, fabF_2.
10. 3-Oxooctanoyl-[acp] <=> (3R)-3-Hydroxyoctanoyl-[acyl-carrier protein]. (3R)-3-Hydroxyoctanoyl-[acyl-carrier protein] + NADP+ <=> 3-Oxooctanoyl-[acp] + NADPH + H+ (R04536, EC 1.1.1.100). Catalysed by 3-oxoacyl-[acyl-carrier protein] reductase: fabG_1.
11. (3R)-3-Hydroxyoctanoyl-[acyl-carrier protein] <=> trans-Oct-2-enoyl-[acp]. (3R)-3-Hydroxyoctanoyl-[acyl-carrier protein] <=> trans-Oct-2-enoyl-[acp] + H2O (R04537, EC 4.2.1.59). Catalysed by 3-hydroxyacyl-[acyl-carrier-protein] dehydratase: fabZ.
12. trans-Oct-2-enoyl-[acp] <=> Octanoyl-[acp]. Reaction R04958 or R04959.
13. Octanoyl-[acp] + Malonyl-[acyl-carrier protein] => 3-Oxodecanoyl-[acp]. Octanoyl-[acp] + Malonyl-[acyl-carrier protein] <=> 3-Oxodecanoyl-[acp] + CO2 + Acyl-carrier protein (R04960, EC 2.3.1.179). Catalysed by 3-oxoacyl-[acyl-carrier-protein] synthase II: fabF_1, fabF_2.
14. 3-Oxodecanoyl-[acp] <=> (3R)-3-Hydroxydecanoyl-[acyl-carrier protein]. (3R)-3-Hydroxydecanoyl-[acyl-carrier protein] + NADP+ <=> 3-Oxodecanoyl-[acp] + NADPH (R04534, EC 1.1.1.100). Catalysed by 3-oxoacyl-[acyl-carrier protein] reductase: fabG_1.
15. (3R)-3-Hydroxydecanoyl-[acyl-carrier protein] <=> trans-Dec-2-enoyl-[acp]. (3R)-3-Hydroxydecanoyl-[acyl-carrier protein] <=> trans-Dec-2-enoyl-[acp] + H2O (R04535, EC 4.2.1.59). Catalysed by 3-hydroxyacyl-[acyl-carrier-protein] dehydratase: fabZ.
16. trans-Dec-2-enoyl-[acp] <=> Decanoyl-[acp]. Reaction R04961 or R04962.
17. Decanoyl-[acp] + Malonyl-[acyl-carrier protein] => 3-Oxododecanoyl-[acp]. Decanoyl-[acp] + Malonyl-[acyl-carrier protein] <=> 3-Oxododecanoyl-[acp] + CO2 + Acyl-carrier protein (R04963, EC 2.3.1.179). Catalysed by 3-oxoacyl-[acyl-carrier-protein] synthase II: fabF_1, fabF_2.
18. 3-Oxododecanoyl-[acp] <=> (3R)-3-Hydroxydodecanoyl-[acyl-carrier protein]. (3R)-3-Hydroxydodecanoyl-[acyl-carrier protein] + NADP+ <=> 3-Oxododecanoyl-[acp] + NADPH + H+ (R04964, EC 1.1.1.100). Catalysed by 3-oxoacyl-[acyl-carrier protein] reductase: fabG_1.
19. (3R)-3-Hydroxydodecanoyl-[acyl-carrier protein] <=> trans-Dodec-2-enoyl-[acp]. (3R)-3-Hydroxydodecanoyl-[acyl-carrier protein] <=> trans-Dodec-2-enoyl-[acp] + H2O (R04965, EC 4.2.1.59). Catalysed by 3-hydroxyacyl-[acyl-carrier-protein] dehydratase: fabZ.
20. trans-Dodec-2-enoyl-[acp] <=> Dodecanoyl-[acyl-carrier protein]. Reaction R04724 or R04725.
21. Dodecanoyl-[acyl-carrier protein] + Malonyl-[acyl-carrier protein] => 3-Oxotetradecanoyl-[acp]. Dodecanoyl-[acyl-carrier protein] + Malonyl-[acyl-carrier protein] <=> 3-Oxotetradecanoyl-[acp] + CO2 + Acyl-carrier protein (R04726, EC 2.3.1.179). Catalysed by 3-oxoacyl-[acyl-carrier-protein] synthase II: fabF_1, fabF_2.
22. 3-Oxotetradecanoyl-[acp] <=> (3R)-3-Hydroxytetradecanoyl-[acyl-carrier protein]. (3R)-3-Hydroxytetradecanoyl-[acyl-carrier protein] + NADP+ <=> 3-Oxotetradecanoyl-[acp] + NADPH + H+ (R04566, EC 1.1.1.100). Catalysed by 3-oxoacyl-[acyl-carrier protein] reductase: fabG_1.
23. (3R)-3-Hydroxytetradecanoyl-[acyl-carrier protein] <=> trans-Tetradec-2-enoyl-[acp]. (3R)-3-Hydroxytetradecanoyl-[acyl-carrier protein] <=> trans-Tetradec-2-enoyl-[acp] + H2O (R04568, EC 4.2.1.59). Catalysed by 3-hydroxyacyl-[acyl-carrier-protein] dehydratase: fabZ.
24. trans-Tetradec-2-enoyl-[acp] <=> Tetradecanoyl-[acp]. Reaction R04966 or R04967.
25. Tetradecanoyl-[acp] + Malonyl-[acyl-carrier protein] => 3-Oxohexadecanoyl-[acp]. Tetradecanoyl-[acp] + Malonyl-[acyl-carrier protein] <=> 3-Oxohexadecanoyl-[acp] + CO2 + Acyl-carrier protein (R04968, EC 2.3.1.179). Catalysed by 3-oxoacyl-[acyl-carrier-protein] synthase II: fabF_1, fabF_2.
26. 3-Oxohexadecanoyl-[acp] <=> (3R)-3-Hydroxypalmitoyl-[acyl-carrier protein]. (3R)-3-Hydroxypalmitoyl-[acyl-carrier protein] + NADP+ <=> 3-Oxohexadecanoyl-[acp] + NADPH + H+ (R04543, EC 1.1.1.100). Catalysed by 3-oxoacyl-[acyl-carrier protein] reductase: fabG_1.
27. (3R)-3-Hydroxypalmitoyl-[acyl-carrier protein] <=> trans-Hexadec-2-enoyl-[acp]. (3R)-3-Hydroxypalmitoyl-[acyl-carrier protein] <=> trans-Hexadec-2-enoyl-[acp] + H2O (R04544, EC 4.2.1.59). Catalysed by 3-hydroxyacyl-[acyl-carrier-protein] dehydratase: fabZ.
28. trans-Hexadec-2-enoyl-[acp] <=> Hexadecanoyl-[acp]. Reaction R04969 or R04970.

Reaction sequence 2 (genes listed for only part of it):
1. Acetyl-CoA <=> Malonyl-CoA. ATP + Acetyl-CoA + HCO3- <=> ADP + Orthophosphate + Malonyl-CoA (R00742, EC 6.4.1.2). Catalysed by acetyl-CoA carboxylase, biotin carboxylase subunit: accC (XM38_025920); acetyl-CoA carboxylase carboxyl transferase subunit alpha: accA (XM38_050360); acetyl-CoA carboxylase carboxyl transferase subunit beta: accD (XM38_010300); acetyl-CoA carboxylase biotin carboxyl carrier protein: accB (XM38_000720).
2. Malonyl-CoA => Malonyl-[acyl-carrier protein]. Malonyl-CoA + Acyl-carrier protein <=> CoA + Malonyl-[acyl-carrier protein] (R01626, EC 2.3.1.39). Catalysed by [acyl-carrier-protein] S-malonyltransferase: fabD (XM38_037630).
3. From the substrate of step 1: Acetyl-CoA => Acetyl-[acyl-carrier protein]. Reaction R01624.
4. Acetyl-[acyl-carrier protein] + Malonyl-[acyl-carrier protein] => Acetoacetyl-[acp]. Reaction R04355 (fabF_1, fabF_2), as in step 1 of reaction sequence 1.
* Alternative to steps 3-4: Acetyl-CoA + Malonyl-[acyl-carrier protein] => Acetoacetyl-[acp]. Acetyl-CoA + Malonyl-[acyl-carrier protein] <=> Acetoacetyl-[acp] + CoA + CO2 (R10707, EC 2.3.1.180). Catalysed by 3-oxoacyl-[acyl-carrier-protein] synthase III: fabH (XM38_037620).

Further reactions:
* Hexadecanoic acid => Palmitoyl-CoA. ATP + Hexadecanoic acid + CoA <=> AMP + Palmitoyl-CoA + Diphosphate (R01280, EC 6.2.1.3). Catalysed by long-chain-fatty-acid---CoA ligase: XM38_005440.
* Acyl-[acyl-carrier protein] + Malonyl-[acyl-carrier protein] => 3-Oxoacyl-[acyl-carrier protein]. Acyl-[acyl-carrier protein] + Malonyl-[acyl-carrier protein] <=> 3-Oxoacyl-[acyl-carrier protein] + CO2 + Acyl-carrier protein (R02768, EC 2.3.1.179). Catalysed by 3-oxoacyl-[acyl-carrier-protein] synthase II: fabF_1, fabF_2.
* 3-Oxoacyl-[acyl-carrier protein] <=> (3R)-3-Hydroxyacyl-[acyl-carrier protein]. (3R)-3-Hydroxyacyl-[acyl-carrier protein] + NADP+ <=> 3-Oxoacyl-[acyl-carrier protein] + NADPH + H+ (R02767, EC 1.1.1.100). Catalysed by 3-oxoacyl-[acyl-carrier protein] reductase: fabG_1.
* (3R)-3-Hydroxyacyl-[acyl-carrier protein] <=> trans-2,3-Dehydroacyl-[acyl-carrier protein]. (3R)-3-Hydroxyacyl-[acyl-carrier protein] <=> trans-2,3-Dehydroacyl-[acyl-carrier protein] + H2O (R10208, EC 4.2.1.59). Catalysed by 3-hydroxyacyl-[acyl-carrier-protein] dehydratase: fabZ.
* Hexadecanoyl-[acp] + Malonyl-[acyl-carrier protein] => 3-Oxostearoyl-[acp]. Hexadecanoyl-[acp] + Malonyl-[acyl-carrier protein] <=> 3-Oxostearoyl-[acp] + Acyl-carrier protein + CO2 (R07762, EC 2.3.1.179). Catalysed by 3-oxoacyl-[acyl-carrier-protein] synthase II: fabF_1, fabF_2.
* 3-Oxostearoyl-[acp] <=> (3R)-3-Hydroxyoctadecanoyl-[acyl-carrier protein]. 3-Oxostearoyl-[acp] + NADPH + H+ <=> (3R)-3-Hydroxyoctadecanoyl-[acyl-carrier protein] + NADP+ (R07763, EC 1.1.1.100). Catalysed by 3-oxoacyl-[acyl-carrier protein] reductase: fabG_1.
* (3R)-3-Hydroxyoctadecanoyl-[acyl-carrier protein] <=> (2E)-Octadecenoyl-[acp]. (3R)-3-Hydroxyoctadecanoyl-[acyl-carrier protein] <=> (2E)-Octadecenoyl-[acp] + H2O (R07764, EC 2.3.1.-, 4.2.1.-). Catalysed by 3-hydroxyacyl-[acyl-carrier-protein] dehydratase: fabZ.
* Long-chain fatty acid => Long-chain acyl-CoA. ATP + Long-chain fatty acid + CoA <=> AMP + Diphosphate + Long-chain acyl-CoA (R00390, EC 6.2.1.3). Catalysed by long-chain-fatty-acid---CoA ligase: XM38_005440.

The pathway described above: Fatty acid biosynthesis - Halomicronema hongdechloris
KEGG pathway hhg00061
Class: Metabolism > Lipid metabolism

Modules complete in this genome:
* beta-Oxidation, acyl-CoA synthesis (M00086)
* Fatty acid biosynthesis, initiation (M00082)
* Fatty acid biosynthesis, elongation (M00083)
